MapMan bin: Photosynthesis > photophosphorylation > ATP synthase complex > assembly > assembly factor (BFA3)
Species: Cenchrus purpureus
Database: MapMan bin assignment (PLAZA 5.0)
Identifier: 1.1.9.3.3
Parent bin: Photosynthesis > photophosphorylation > ATP synthase complex > assembly

Genes assigned to this bin (5):
GWHGAORA007444, GWHGAORA007446, GWHGAORA007455, GWHGAORA048352, GWHGAORA048354
